AGORA2 Eggerthella lenta CC75D52: Alanine and aspartate metabolism
Organism: Eggerthella lenta CC75D52
6 reactions and 12 genes.

1. Alanine Racemase, EC 5.1.1.1
   L-alanine <=> D-alanine  (cytosol)
   Genes: Eggerthella_lenta_CC75D52.CDS.1239_CDS or Eggerthella_lenta_CC75D52.CDS.1239
   Rhea 20252; KEGG R00401; MetaNetX MNXR95693

2. D-alanine--D-alanine ligase (EC 6.3.2.4)
   2 D-alanine + ATP => ADP + D-Alanyl-D-alanine + H+ + phosphate  (cytosol)
   MetaNetX MNXR614

3. N-Acetyl-L-Aspartate Amidohydrolase, EC 3.5.1.15
   N-acetyl-L-aspartate(2-) + H2O => Acetate + L-aspartate  (cytosol)
   Genes: Eggerthella_lenta_CC75D52.CDS.1960_CDS or Eggerthella_lenta_CC75D52.CDS.1661_CDS or Eggerthella_lenta_CC75D52.CDS.1661 or Eggerthella_lenta_CC75D52.CDS.1960
   MetaNetX MNXR101806

4. Argininosuccinate Synthase, EC 6.3.4.5
   L-aspartate + ATP + L-citrulline => AMP + N(omega)-(L-Arginino)succinate + H+ + Diphosphate  (cytosol)
   Genes: Eggerthella_lenta_CC75D52.CDS.285_CDS or Eggerthella_lenta_CC75D52.CDS.285
   Rhea 10935; KEGG R01954; MetaNetX MNXR95949

5. Argininosuccinate Lyase, EC 4.3.2.1
   N(omega)-(L-Arginino)succinate <=> L-arginine + Fumarate  (cytosol)
   Genes: Eggerthella_lenta_CC75D52.CDS.286_CDS or Eggerthella_lenta_CC75D52.CDS.286
   Rhea 24023; KEGG R01086; MetaNetX MNXR95948

6. Aspartate Transaminase, EC 2.6.1.1
   2-Oxoglutarate + L-aspartate <=> L-glutamate + Oxaloacetate  (cytosol)
   Genes: Eggerthella_lenta_CC75D52.CDS.1988_CDS or Eggerthella_lenta_CC75D52.CDS.1988
   Rhea 21827; KEGG R00355; MetaNetX MNXR96079